A KEGG organism pathway
Organism: Legionella waltersii (Prokaryotes > Bacteria > other Gammaproteobacteria > Legionella)
Derived from the reference map by orthology, which does not show that the pathway is active here.

## Reactions
Ammonia => L-Glutamine. ATP + L-Glutamate + Ammonia <=> ADP + Orthophosphate + L-Glutamine (R00253, EC 6.3.1.2). Catalysed by glutamine synthetase: glnA (SAMEA4504053_1538), puuA (SAMEA4504053_2496).
L-Glutamate <=> Ammonia. L-Glutamate + NAD+ + H2O <=> 2-Oxoglutarate + Ammonia + NADH + H+ (R00243, EC 1.4.1.2). Catalysed by glutamate dehydrogenase: gdhB (SAMEA4504053_1809).
L-Glutamate <=> Ammonia. L-Glutamate + NADP+ + H2O <=> 2-Oxoglutarate + Ammonia + NADPH + H+ (R00248, EC 1.4.1.4). Catalysed by glutamate dehydrogenase (NADP+): gdhA_1 (SAMEA4504053_0215).
CO2 => HCO3-. HCO3- + H+ <=> CO2 + H2O (R10092, EC 4.2.1.1). Catalysed by carbonic anhydrase: cynT_1 (SAMEA4504053_1018), cynT_2 (SAMEA4504053_1286).

The pathway described above: Nitrogen metabolism - Legionella waltersii
KEGG pathway lwa00910
Class: Metabolism > Energy metabolism
